Teichoic acid biosynthesis - Vibrio furnissii
KEGG pathway vfu00552
Organism: Vibrio furnissii (Prokaryotes > Bacteria > other Gammaproteobacteria > Vibrio)
Derived from the reference map by orthology, which does not show that the pathway is active here.
Class: Metabolism > Glycan biosynthesis and metabolism

Teichoic acids (TAs) are a class of cell surface glycopolymers found in the cell wall of Gram-positive bacteria. They are anionic polymers consisting of glycerol phosphate (GroP) or ribitol phosphate (RboP) repeat units linked by phosphodiester bonds. There are two types of teichoic acids: wall teichoic acid (WTA), which is attached to peptidoglycan by a disaccharide linkage unit, and lipoteichoic acid (LTA), which is attached to the plasma membrane by the Glc-DAG anchor. The repat units of both WTA and LTA may further be modified by glycosyl residues and/or D-alanine esters, generating structural variations.

## Reactions
  di-trans,poly-cis-Undecaprenyl diphosphate => di-trans,poly-cis-Undecaprenyl phosphate. di-trans,poly-cis-Undecaprenyl diphosphate + H2O <=> di-trans,poly-cis-Undecaprenyl phosphate + Orthophosphate (R05627, EC 3.6.1.27). Catalysed by undecaprenyl-diphosphatase: vfu_A02990; undecaprenyl-diphosphatase: vfu_A00810.
  UDP-N-acetyl-D-glucosamine + di-trans,poly-cis-Undecaprenyl phosphate => N-Acetyl-alpha-D-glucosaminyl-diphospho-ditrans,octacis-undecaprenol. UDP-N-acetyl-D-glucosamine + di-trans,poly-cis-Undecaprenyl phosphate <=> N-Acetyl-alpha-D-glucosaminyl-diphospho-ditrans,octacis-undecaprenol + UMP (R12859, EC 2.7.8.33). Catalysed by UDP-GlcNAc:undecaprenyl-phosphate/decaprenyl-phosphate GlcNAc-1-phosphate transferase: vfu_A00114.
